Organism: Zea mays Tzi8
Source: MaizeGDB_E2P2_Tzi8 E2P2 pathway table (computationally predicted pathway/genome database)

Reactions in order:
1. stearoyl-CoA + malonyl-CoA + H+ => 3-oxoicosanoyl-CoA + CO2 + coenzyme A (EC 2.3.1.199)
   enzyme: very-long-chain 3-oxoacyl-CoA synthase, encoded by Zm00042ab005320, Zm00042ab006580, Zm00042ab009530, Zm00042ab011020, Zm00042ab018860, Zm00042ab024260, Zm00042ab027080, Zm00042ab047430, Zm00042ab049360, Zm00042ab055640, Zm00042ab058630, Zm00042ab072270, Zm00042ab138360, Zm00042ab168230, Zm00042ab168240, Zm00042ab173010, Zm00042ab185480, Zm00042ab190190, Zm00042ab198130, Zm00042ab232430, Zm00042ab251270, Zm00042ab264430, Zm00042ab269530, Zm00042ab293420, Zm00042ab309570, Zm00042ab309950, Zm00042ab325570, Zm00042ab325580, Zm00042ab334080, Zm00042ab357620, Zm00042ab359800, Zm00042ab397250, Zm00042ab403590, Zm00042ab409940, Zm00042ab416750, Zm00042ab418090, Zm00042ab433760
2. 3-oxoicosanoyl-CoA + NADPH + H+ => (3R)-3-hydroxy-arachidoyl-CoA + NADP+ (EC 1.1.1.330)
   enzyme: very-long-chain 3-oxoacyl-CoA reductase, encoded by Zm00042ab001240, Zm00042ab017610, Zm00042ab023020, Zm00042ab127210, Zm00042ab191270, Zm00042ab209690, Zm00042ab256950, Zm00042ab322030, Zm00042ab395750, Zm00042ab398490, Zm00042ab409680, Zm00042ab441100
3. (3R)-3-hydroxy-arachidoyl-CoA => trans-arachido-2-enoyl-CoA + H2O (EC 4.2.1.134)
   enzyme: very-long-chain (3R)-3-hydroxyacyl-CoA dehydratase, encoded by Zm00042ab034750, Zm00042ab127280, Zm00042ab351290, Zm00042ab367710
4. trans-arachido-2-enoyl-CoA + NADPH + H+ => arachidoyl-CoA + NADP+ (EC 1.3.1.93)
   enzyme: very-long-chain enoyl-CoA reductase, encoded by Zm00042ab120440, Zm00042ab351270
5. arachidoyl-CoA + malonyl-CoA + H+ => 3-oxo-behenoyl-CoA + CO2 + coenzyme A (EC 2.3.1.199)
   no enzyme is linked to this step in the database
6. 3-oxo-behenoyl-CoA + NADPH + H+ => (3R)-3-hydroxy-behenoyl-CoA + NADP+ (EC 1.1.1.330)
   no enzyme is linked to this step in the database
7. (3R)-3-hydroxy-behenoyl-CoA => trans-docos-2-enoyl-CoA + H2O (EC 4.2.1.134)
   no enzyme is linked to this step in the database
8. trans-docos-2-enoyl-CoA + NADPH + H+ => docosanoyl-CoA + NADP+ (EC 1.3.1.93)
   no enzyme is linked to this step in the database
9. docosanoyl-CoA + malonyl-CoA + H+ => 3-oxo-lignoceroyl-CoA + CO2 + coenzyme A (EC 2.3.1.199)
   no enzyme is linked to this step in the database
10. 3-oxo-lignoceroyl-CoA + NADPH + H+ => (3R)-3-hydroxy-lignoceroyl-CoA + NADP+ (EC 1.1.1.330)
   no enzyme is linked to this step in the database
11. (3R)-3-hydroxy-lignoceroyl-CoA => trans-lignocer-2-enoyl-CoA + H2O (EC 4.2.1.134)
   no enzyme is linked to this step in the database
12. trans-lignocer-2-enoyl-CoA + NADPH + H+ => lignoceroyl-CoA + NADP+ (EC 1.3.1.93)
   no enzyme is linked to this step in the database
13. lignoceroyl-CoA + malonyl-CoA + H+ => 3-oxo-cerotoyl-CoA + CO2 + coenzyme A (EC 2.3.1.199)
   no enzyme is linked to this step in the database
14. 3-oxo-cerotoyl-CoA + NADPH + H+ => (3R)-3-hydroxy-cerotoyl-CoA + NADP+ (EC 1.1.1.330)
   no enzyme is linked to this step in the database
15. (3R)-3-hydroxy-cerotoyl-CoA => trans-cerot-2-enoyl-CoA + H2O (EC 4.2.1.134)
   no enzyme is linked to this step in the database
16. trans-cerot-2-enoyl-CoA + NADPH + H+ => cerotoyl-CoA + NADP+ (EC 1.3.1.93)
   no enzyme is linked to this step in the database

Genes (55): Zm00042ab005320, Zm00042ab006580, Zm00042ab009530, Zm00042ab011020, Zm00042ab018860, Zm00042ab024260, Zm00042ab027080, Zm00042ab047430, Zm00042ab049360, Zm00042ab055640, Zm00042ab058630, Zm00042ab072270, Zm00042ab138360, Zm00042ab168230, Zm00042ab168240, Zm00042ab173010, Zm00042ab185480, Zm00042ab190190, Zm00042ab198130, Zm00042ab232430, Zm00042ab251270, Zm00042ab264430, Zm00042ab269530, Zm00042ab293420, Zm00042ab309570, Zm00042ab309950, Zm00042ab325570, Zm00042ab325580, Zm00042ab334080, Zm00042ab357620, Zm00042ab359800, Zm00042ab397250, Zm00042ab403590, Zm00042ab409940, Zm00042ab416750, Zm00042ab418090, Zm00042ab433760, Zm00042ab001240, Zm00042ab017610, Zm00042ab023020, Zm00042ab127210, Zm00042ab191270, Zm00042ab209690, Zm00042ab256950, Zm00042ab322030, Zm00042ab395750, Zm00042ab398490, Zm00042ab409680, Zm00042ab441100, Zm00042ab034750, Zm00042ab127280, Zm00042ab351290, Zm00042ab367710, Zm00042ab120440, Zm00042ab351270

The pathway described above is: very long chain fatty acid biosynthesis II

Identifier: PWY-7036
Synonyms: cerotate biosynthesis; hexacosanoate biosynthesis
Pathway class: Fatty Acid Biosynthesis
Linked pathways: stearoyl-CoA -> stearate biosynthesis; cerotoyl-CoA -> sphingolipid biosynthesis (yeast)
Evidence in the reference record: computational

Summary (from the reference record of this pathway):
General Background Fatty acids are carboxylic acids with a long unbranched aliphatic tail. Even though fatty acids derived from natural fats and oils are usually at least 8 carbon atoms long, carboxylic acids as short as n-butanoate (4 carbon atoms) are considered to be fatty acids. Fatty acids are often classified into four groups by their lengths: Short-chain fatty acids (SCFA) are fatty acids with aliphatic tails of fewer than six carbons. Medium-chain fatty acids (MCFA) are fatty acids with aliphatic tails of 6-12 carbons. Long-chain fatty acids (LCFA) are fatty acids with aliphatic tails of 13-21 carbons. Very-long-chain fatty acids (VLCFA) are fatty acids with aliphatic tails of 22 carbons or longer. Very-long-chain fatty acids are components of eukaryotic cells and are involved in many different physiological functions in different organisms. They are abundant in some tissues, for example as constituents of myelin in the brain or of storage triacylglycerols in plant seeds, and are components of plant cuticular waxes [PMID 14581464] (see cuticular wax biosynthesis), of sphingolipids [PMID 16730802], and of the lipid barrier of the skin. They are also involved in the pathways for protein trafficking and for the synthesis of the glycosylphostphatidylinositol (GPI) lipid anchor [PMID 16980694]. About This Pathway VLCFAs are synthesized in eukaryotes in the endoplasmic reticulum (ER) by a membrane-bound enzyme complex known as the elongase [PMID 10907783]. This complex catalyzes the sequential additions of C2 moieties from malonyl-CoA to preformed C18 acyl groups derived from the de novo fatty acid biosynthesis pathway. Each elongation cycle is composed of 4 reactions: condensation of a long-chain acyl-CoA and malonyl-CoA to form a 3-oxoacyl-CoA, reduction to a 3-hydroxyacyl-CoA, dehydration to a trans-2-enoyl-CoA, and a final reduction to yield a chain-elongated fatty acyl-CoA [PMID 16950653, 16564093]. While the reactions catalyzed by the elongase are similar to those of de novo fatty acid biosynthesis (see palmitate biosynthesis I (animals) and palmitate biosynthesis II (bacteria and plants)), there are several differences between the elongase complex and the fatty acid synthase (FAS) complex. In animals and yeast all of the functions of FAS are present in either one (mammals) or two (yeast) large multidomain subunits (see human fatty acid synthase and yeast fatty acid synthase). The elongase, on the other hand, is composed of four enzymes that catalyze independent reactions, similarly to the bacterial/plants FAS systems. In addition, the elongase always utilizes malonyl-CoA as the C2 donor unit, while FAS uses either malonyl-CoA (in yeast and animals) or amlonyl-[acp] in bacteria and plants. The elongase accepts long-chain fatty acids [usually palmitate(C16) or stearate (C18)] made by the cytosolic fatty acid synthase complex, and produces arachidate (C20), behenate (C22), lignocerate (C24), cerotate (26) or even longer acids. The four enzymes that form the elongase complex are very-long-chain 3-oxoacyl-CoA synthase or condensing enzyme [PMID 11341960], very-long-chain 3-oxoacyl-CoA reductase, very-long-chain 3-hydroxyacyl-CoA dehydratase and very-long-chain enoyl-CoA reductase. While only one enzyme catalyzes each of the last three reactions of the cycle (respectively), the first step (the condensation of the 2 carbons from malonyl-CoA to the nascent acyl-CoA) is catalyzed by several different enzymes, each of which has a different preference for its substrates (for example, in yeast both the ELO2 and ELO3 genes encode condensing enzymes that participate in the elongase complex). These enzymes, which are also the rate-limiting step in the cycle, thus determine the length of the final acyl-CoA produced by the complex they participate in [PMID 11113186].
